MapMan bin: External stimuli response > pathogen > defense mechanisms > systemic acquired resistance (SAR) > pipecolic acid metabolism
Species: Arabidopsis thaliana
Database: MapMan bin assignment (PLAZA 5.0)
Identifier: 26.9.3.1.5
Parent bin: External stimuli response > pathogen > defense mechanisms > systemic acquired resistance (SAR)
Child terms with annotated genes: External stimuli response > pathogen > defense mechanisms > systemic acquired resistance (SAR) > pipecolic acid metabolism > aminotransferase (ALD1) (1); External stimuli response > pathogen > defense mechanisms > systemic acquired resistance (SAR) > pipecolic acid metabolism > cyclodeaminase (SARD4) (1); External stimuli response > pathogen > defense mechanisms > systemic acquired resistance (SAR) > pipecolic acid metabolism > pipecolate N-hydroxylase (FMO1) (1); External stimuli response > pathogen > defense mechanisms > systemic acquired resistance (SAR) > pipecolic acid metabolism > pipecolate oxidase (SOX) (1)

External stimuli response > pathogen > defense mechanisms > systemic acquired resistance (SAR) > pipecolic acid metabolism > aminotransferase (ALD1) (1):
- ALD1 (AGD2-like defense response protein 1)

External stimuli response > pathogen > defense mechanisms > systemic acquired resistance (SAR) > pipecolic acid metabolism > cyclodeaminase (SARD4) (1):
- AT5G52810 (NAD(P)-binding Rossmann-fold superfamily protein)

External stimuli response > pathogen > defense mechanisms > systemic acquired resistance (SAR) > pipecolic acid metabolism > pipecolate N-hydroxylase (FMO1) (1):
FMO1

External stimuli response > pathogen > defense mechanisms > systemic acquired resistance (SAR) > pipecolic acid metabolism > pipecolate oxidase (SOX) (1):
- AT2G24580 (FAD-dependent oxidoreductase family protein)
